Anaplerotic Reactions in Pediococcus cellicola DSM 17757
Subsystem of EMBL GEMs Pediococcus cellicola DSM 17757, a genome-scale metabolic model of Pediococcus cellicola DSM 17757. It holds 3 reactions and 3 genes.
The model file names no subsystems; reactions are grouped by the subsystem or pathway that their identifiers have in BiGG, VMH, KEGG or MetaCyc, so a group may be only a fragment of its pathway.

- L-Malate + NAD+ -> CO2 + NADH + Pyruvate in the cytosol. Malic enzyme (NAD) (EC 1.1.1.39), encoded by WP_083490553.1.
- H2O + Diphosphate -> H+ + 2 Phosphate in the cytosol. Inorganic diphosphatase (EC 3.6.1.1), encoded by WP_057748119.1 or WP_057751458.1.
- H2O + Inorganic triphosphate -> H+ + Phosphate + Diphosphate in the cytosol. Inorganic triphosphatase (EC 3.6.1.25), encoded by WP_057751458.1.